# Protein modification > lipidation > glycophosphatidylinositol (GPI) anchor addition > GPI pre-assembly > mannosyltransferase-III (PIG-B)

Organism: Aquilegia oxysepala
Source: MapMan bin assignment (PLAZA 5.0)

Genes assigned to this bin (1):
- Aqoxy7G03239_Aqoxy7G03240

Identifier: 18.3.4.1.5
Parent bin: Protein modification > lipidation > glycophosphatidylinositol (GPI) anchor addition > GPI pre-assembly
